CTP biosynthesis via de novo pathway in Prevotella denticola CRIS 18C-A

Class: Pyrimidine metabolism. Proteins placed by automatic annotation (unreviewed entries).

Sub-pathway: UDP from UMP (UMPK route)
Step 1 of 1: UMP kinase (EC 2.7.4.22). Genes: pyrH (HMPREF9303_1849, F0H6N1)
  UMP + ATP = UDP + ADP [RHEA:24400]

Sub-pathway: CTP from UDP
Step 2 of 2: CTP synthase (glutamine hydrolyzing) (EC 6.3.4.2). Genes: pyrG (HMPREF9303_0067, F0H7W0)
  UTP + L-glutamine + ATP + H2O = CTP + L-glutamate + ADP + phosphate + 2 H(+) [RHEA:26426]
  UTP + NH4(+) + ATP = CTP + ADP + phosphate + 2 H(+) [RHEA:16597]
  L-glutamine + H2O = L-glutamate + NH4(+) [RHEA:15889]
